Polypeptide chain elongation in Mycobacterium terramassiliense

Class: Protein biosynthesis. Proteins placed by automatic annotation (unreviewed entries).

Other members. Genes: MTAB308_1324 (A0A2U3N8N0)
